Organism: Helicocarpus griseus UAMH5409. Proteins placed by automatic annotation (unreviewed entries).

Member: 2-(3-amino-3-carboxypropyl)histidine synthase (EC 2.5.1.108). Genes: AJ79_04028 (A0A2B7XM18)
  L-histidyl-[translation elongation factor 2] + S-adenosyl-L-methionine = 2-[(3S)-amino-3-carboxypropyl]-L-histidyl-[translation elongation factor 2] + S-methyl-5'-thioadenosine + H(+) [RHEA:36783]
Member: diphthine methyl ester synthase (EC 2.1.1.314). Genes: AJ79_05745 (A0A2B7XJC1)
  2-[(3S)-amino-3-carboxypropyl]-L-histidyl-[translation elongation factor 2] + 4 S-adenosyl-L-methionine = diphthine methyl ester-[translation elongation factor 2] + 4 S-adenosyl-L-homocysteine + 3 H(+) [RHEA:42652]
Member. Genes: AJ79_08912 (A0A2B7WNE2)
  2 [3Fe-4S](0)-[protein] + 2 Fe(2+)-[Dph3] + NADH = 2 [4Fe-4S](1+)-[protein] + 2 [Dph3] + NAD(+) + H(+) [RHEA:71239]
  [3Fe-4S](1+)-[protein] + Fe(2+)-[Dph3] = [3Fe-4S](0)-[protein] + Fe(3+)-[Dph3] [RHEA:71235]
Other members. Genes: AJ79_07780 (A0A2B7WZB2), AJ79_07026 (A0A2B7X6U4)

Pathway: peptidyl-diphthamide biosynthesis (protein modification) in Helicocarpus griseus UAMH5409.
